# Lysine biosynthesis - Amycolatopsis acidiphila
KEGG pathway aacd00300
Organism: Amycolatopsis acidiphila (Prokaryotes > Bacteria > Actinomycetota > Amycolatopsis)
Genes are placed on KEGG's reference pathway by orthology. The organism may not use every step.
Class: Metabolism > Amino acid metabolism

## Lysine biosynthesis, succinyl-DAP pathway, aspartate => lysine (module M00016, complete in this genome)
(1) L-Aspartate => 4-Phospho-L-aspartate. ATP + L-Aspartate <=> ADP + 4-Phospho-L-aspartate (R00480, EC 2.7.2.4). Catalysed by aspartate kinase: LWP59_36780.
(2) 4-Phospho-L-aspartate => L-Aspartate 4-semialdehyde. L-Aspartate 4-semialdehyde + Orthophosphate + NADP+ <=> 4-Phospho-L-aspartate + NADPH + H+ (R02291, EC 1.2.1.11). Catalysed by aspartate-semialdehyde dehydrogenase: LWP59_36775.
(3) L-Aspartate 4-semialdehyde => (2S,4S)-4-Hydroxy-2,3,4,5-tetrahydrodipicolinate. L-Aspartate 4-semialdehyde + Pyruvate <=> (2S,4S)-4-Hydroxy-2,3,4,5-tetrahydrodipicolinate + H2O (R10147, EC 4.3.3.7). Catalysed by 4-hydroxy-tetrahydrodipicolinate synthase: dapA (LWP59_11060), LWP59_13205, dapA (LWP59_16880), LWP59_21890.
(4) (2S,4S)-4-Hydroxy-2,3,4,5-tetrahydrodipicolinate => 2,3,4,5-Tetrahydrodipicolinate. 2,3,4,5-Tetrahydrodipicolinate + NAD+ + H2O <=> (2S,4S)-4-Hydroxy-2,3,4,5-tetrahydrodipicolinate + NADH + H+ (R04198, EC 1.17.1.8). Catalysed by 4-hydroxy-tetrahydrodipicolinate reductase: dapB (LWP59_10985). Alternatively: 2,3,4,5-Tetrahydrodipicolinate + NADP+ + H2O <=> (2S,4S)-4-Hydroxy-2,3,4,5-tetrahydrodipicolinate + NADPH + H+ (R04199, EC 1.17.1.8). Catalysed by 4-hydroxy-tetrahydrodipicolinate reductase: dapB.
(5) 2,3,4,5-Tetrahydrodipicolinate => N-Succinyl-2-L-amino-6-oxoheptanedioate. Succinyl-CoA + 2,3,4,5-Tetrahydrodipicolinate + H2O <=> CoA + N-Succinyl-2-L-amino-6-oxoheptanedioate (R04365, EC 2.3.1.117). Catalysed by 2,3,4,5-tetrahydropyridine-2,6-dicarboxylate N-succinyltransferase: dapD (LWP59_04505).
(6) N-Succinyl-2-L-amino-6-oxoheptanedioate <=> N-Succinyl-LL-2,6-diaminoheptanedioate. N-Succinyl-LL-2,6-diaminoheptanedioate + 2-Oxoglutarate <=> N-Succinyl-2-L-amino-6-oxoheptanedioate + L-Glutamate (R04475, EC 2.6.1.17). Catalysed by acetylornithine/N-succinyldiaminopimelate aminotransferase: LWP59_11940; N-succinyldiaminopimelate aminotransferase: LWP59_01830.
(7) N-Succinyl-LL-2,6-diaminoheptanedioate => LL-2,6-Diaminoheptanedioate. N-Succinyl-LL-2,6-diaminoheptanedioate + H2O <=> Succinate + LL-2,6-Diaminoheptanedioate (R02734, EC 3.5.1.18). Catalysed by succinyl-diaminopimelate desuccinylase: dapE (LWP59_04515), LWP59_28945.
(8) LL-2,6-Diaminoheptanedioate <=> meso-2,6-Diaminoheptanedioate (R02735, EC 5.1.1.7). Catalysed by diaminopimelate epimerase: dapF (LWP59_29990).
(9) meso-2,6-Diaminoheptanedioate => L-Lysine. meso-2,6-Diaminoheptanedioate <=> L-Lysine + CO2 (R00451, EC 4.1.1.20). Catalysed by diaminopimelate decarboxylase: lysA (LWP59_06535), LWP59_31715, lysA (LWP59_35020).

## Further reactions
(R)-2-Hydroxybutane-1,2,4-tricarboxylate <=> (Z)-But-1-ene-1,2,4-tricarboxylate. (R)-2-Hydroxybutane-1,2,4-tricarboxylate <=> (Z)-But-1-ene-1,2,4-tricarboxylate + H2O (R03444, EC 4.2.1.114). Catalysed by methanogen homoaconitase large subunit: LWP59_12505.
(Z)-But-1-ene-1,2,4-tricarboxylate <=> Homoisocitrate. Homoisocitrate <=> (Z)-But-1-ene-1,2,4-tricarboxylate + H2O (R04371, EC 4.2.1.114). Catalysed by methanogen homoaconitase large subunit: LWP59_12505.
2-Oxoadipate <=> L-2-Aminoadipate. L-2-Aminoadipate + 2-Oxoglutarate <=> 2-Oxoadipate + L-Glutamate (R01939, EC 2.6.1.39). Catalysed by 2-aminoadipate transaminase: LWP59_40225.
meso-2,6-Diaminoheptanedioate => UDP-N-acetylmuramoyl-L-alanyl-gamma-D-glutamyl-meso-2,6-diaminopimelate. ATP + UDP-N-acetylmuramoyl-L-alanyl-D-glutamate + meso-2,6-Diaminoheptanedioate <=> ADP + Orthophosphate + UDP-N-acetylmuramoyl-L-alanyl-gamma-D-glutamyl-meso-2,6-diaminopimelate (R02788, EC 6.3.2.13). Catalysed by UDP-N-acetylmuramoyl-L-alanyl-D-glutamate--2,6-diaminopimelate ligase: LWP59_11245.
UDP-N-acetylmuramoyl-L-alanyl-gamma-D-glutamyl-meso-2,6-diaminopimelate => UDP-N-acetylmuramoyl-L-alanyl-D-glutamyl-6-carboxy-L-lysyl-D-alanyl-D-alanine. ATP + UDP-N-acetylmuramoyl-L-alanyl-gamma-D-glutamyl-meso-2,6-diaminopimelate + D-Alanyl-D-alanine <=> ADP + Orthophosphate + UDP-N-acetylmuramoyl-L-alanyl-D-glutamyl-6-carboxy-L-lysyl-D-alanyl-D-alanine (R04617, EC 6.3.2.10). Catalysed by UDP-N-acetylmuramoyl-tripeptide--D-alanyl-D-alanine ligase: LWP59_11250.
L-Homoserine <=> L-Aspartate 4-semialdehyde. L-Homoserine + NAD+ <=> L-Aspartate 4-semialdehyde + NADH + H+ (R01773, EC 1.1.1.3). Catalysed by homoserine dehydrogenase: LWP59_06540.
L-Homoserine <=> L-Aspartate 4-semialdehyde. L-Homoserine + NADP+ <=> L-Aspartate 4-semialdehyde + NADPH + H+ (R01775, EC 1.1.1.3). Catalysed by homoserine dehydrogenase: LWP59_06540.

## Modules complete in this genome
Lysine biosynthesis, succinyl-DAP pathway, aspartate => lysine (M00016)
